Organism: Prasinoderma coloniale
Source: MapMan bin assignment (PLAZA 5.0)

Genes assigned to this bin (1):
- PRCOL_00000255

MapMan bin: RNA processing > organelle machinery > pre-mRNA splicing > plastidial RNA splicing > group-II intron splicing > RNA helicase (ISE2)
Identifier: 16.11.4.1.1.3
Parent bin: RNA processing > organelle machinery > pre-mRNA splicing > plastidial RNA splicing > group-II intron splicing
